Organism: Mus musculus (translated from human by orthology)
Evidence: text mining, prediction, high-throughput screens or automatic expansion of pathway diagrams; not curated as such by hand

Text-mined or predicted regulation:
- Transcription factors without a cited paper, each regulates transcription of [this gene product]: Gabpa [ENCODE-proximal]; Znf592 [ReMap, DoRothEA confidence D]

Target: Eaf1
Identifier: Q9D4C5
Protein name: ELL-associated factor 1